A KEGG organism pathway
Organism: Hydrogenimonas cancrithermarum (Prokaryotes > Bacteria > Campylobacterota > Hydrogenimonas)
Projected from a reference pathway through KEGG orthologs, so not all of it need apply to this organism.

Interactions and regulation (reference wiring, genes placed by orthology)
* Key: -> activation, -| inhibition, => induced expression, =| repressed expression, --- binding, -+- dissociation, ..> indirect effect, -/- lost interaction, ... state change.
* HCR_16170 [acrB] --- HCR_01160 [tolC]/HCR_02340 [tolC]/HCR_16160 [tolC]
* lpxA -> KDO2-lipid A

Genes
* HCR_22130: hypothetical protein [K01448; EC 3.5.1.28]
* htrA (HCR_14560): serine endoprotease DegQ [K04771; EC 3.4.21.107]
* HCR_16170: multidrug efflux RND transporter permease subunit [K18138]
* HCR_01160: hypothetical protein [K12340]
* HCR_02340: transporter [K12340]
* HCR_16160: protein CyaE [K12340]
* lpxA (HCR_20670): acyl-[acyl-carrier-protein]--UDP-N-acetylglucosamine O-acyltransferase [K00677; EC 2.3.1.129]

Name of this pathway: Cationic antimicrobial peptide (CAMP) resistance - Hydrogenimonas cancrithermarum
KEGG pathway hcj01503
Class: Human Diseases > Drug resistance: antimicrobial

Cationic antimicrobial peptides (CAMPs) play an important role in host defense against microbial infection and are key components of the innate immune response. These are found among all classes of life ranging from prokaryotes to humans. In addition to the natural peptides, thousands of synthetic variants have been produced. CAMPs weaken the integrity of the bacterial inner and outer membranes and subsequently kill bacterial cells. On the other hand, bacteria have developed a number of mechanisms against CAMPs. These resistance mechanisms include decreased affinity to CAMPs by substitution of anionic cell surface constituents with cationic molecules; biosynthesis and crosslinking of cell envelope components; external trapping mechanisms that bind or neutralize the CAMPs by direct secretion of proteins, or the release of CAMPs binding molecules from the host cell surface; membrane efflux pumps; and production of peptidases.
